3-deoxy-D-manno-octulosonate biosynthesis in Capnocytophaga canis

Class: Carbohydrate biosynthesis. Proteins placed by automatic annotation (unreviewed entries).

Sub-pathway: 3-deoxy-D-manno-octulosonate from D-ribulose 5-phosphate
Step 2 of 3: 3-deoxy-8-phosphooctulonate synthase (EC 2.5.1.55). Genes: kdsA (CCAND38_370066, A0A0B7IFZ3)
  D-arabinose 5-phosphate + phosphoenolpyruvate + H2O = 3-deoxy-alpha-D-manno-2-octulosonate-8-phosphate + phosphate [RHEA:14053]
